Biotin biosynthesis in Streptomyces pluripotens

Class: Cofactor biosynthesis. Proteins placed by automatic annotation (unreviewed entries).

Sub-pathway: 7,8-diaminononanoate from 8-amino-7-oxononanoate (SAM route)
Step 1 of 1: adenosylmethionine--8-amino-7-oxononanoate transaminase (EC 2.6.1.62). Genes: bioA (LK07_03470, A0A221NTF7)
  (8S)-8-amino-7-oxononanoate + S-adenosyl-L-methionine = S-adenosyl-4-methylsulfanyl-2-oxobutanoate + (7R,8S)-7,8-diammoniononanoate [RHEA:16861]

Sub-pathway: biotin from 7,8-diaminononanoate
Step 1 of 2: dethiobiotin synthase (EC 6.3.3.3). Genes: bioD (LK07_03475, A0A221NTF9)
  (7R,8S)-7,8-diammoniononanoate + CO2 + ATP = (4R,5S)-dethiobiotin + ADP + phosphate + 3 H(+) [RHEA:15805]
Step 2 of 2: biotin synthase (EC 2.8.1.6). Genes: bioB (LK07_03465, A0A221NTE1)
  (4R,5S)-dethiobiotin + (sulfur carrier)-SH + 2 reduced [2Fe-2S]-[ferredoxin] + 2 S-adenosyl-L-methionine = (sulfur carrier)-H + biotin + 2 5'-deoxyadenosine + 2 L-methionine + 2 oxidized [2Fe-2S]-[ferredoxin] [RHEA:22060]
